MapMan bin: Coenzyme metabolism > pyridoxalphosphate biosynthesis
Species: Marchantia polymorpha
Database: MapMan bin assignment (MapMan store resource 538)
Identifier: 7.7
Parent bin: Coenzyme metabolism
Child terms with annotated genes: Coenzyme metabolism > pyridoxalphosphate biosynthesis > pyridoxal 5'-phosphate synthase complex (2); Coenzyme metabolism > pyridoxalphosphate biosynthesis > salvage biosynthetic pathway (1)

Coenzyme metabolism > pyridoxalphosphate biosynthesis > pyridoxal 5'-phosphate synthase complex (2):
- mapoly0040s0124
- mapoly0081s0077

Coenzyme metabolism > pyridoxalphosphate biosynthesis > salvage biosynthetic pathway (1):
mapoly0043s0025
